Riboflavin biosynthesis in Rhizoctonia solani

Class: Cofactor biosynthesis. Proteins placed by automatic annotation (unreviewed entries).

Sub-pathway: 2-hydroxy-3-oxobutyl phosphate from D-ribulose 5-phosphate
Step 1 of 1: 3,4-dihydroxy-2-butanone-4-phosphate synthase (EC 4.1.99.12). Genes: RIB3 (RSOLAG22IIIB_02758, A0A0K6GI01)
  D-ribulose 5-phosphate = (2S)-2-hydroxy-3-oxobutyl phosphate + formate + H(+) [RHEA:18457]

Sub-pathway: riboflavin from 2-hydroxy-3-oxobutyl phosphate and 5-amino-6-(D-ribitylamino)uracil
Step 1 of 2: 6,7-dimethyl-8-ribityllumazine synthase (EC 2.5.1.78). Genes: RSOLAG22IIIB_00444 (A0A0K6FV77)
  (2S)-2-hydroxy-3-oxobutyl phosphate + 5-amino-6-(D-ribitylamino)uracil = 6,7-dimethyl-8-(1-D-ribityl)lumazine + phosphate + 2 H2O + H(+) [RHEA:26152]
